Organism: Rattus norvegicus
Category: Metabolite Pathway / Disease
Propagated by homology from SMP0000489

Description:
Hyperphenylalaninemia due to dihydropteridine reductase deficiency (DHPR) is the high presence of phenylalanine in the system/blood caused by a genetic mutation. More specificially, mutations in the QDPR gene are the root cause of the condition. One observes that such a mutation results in an error encoding a reductase enzyme, and from there a chain reaction of effects lead to the observed effects of the disease. The mutation is autosomal recessive. When tetrahydrobiopterin levels drop, the breakdown of many several amino acids, such as phenylalanine, is reduced and as a result their levels in the blood augment. Symptoms of hyperphenylalaninemia due to dihydropteridine reductase deficiency include: dysphagia, global development delay, microcephaly, and intellectual disability (among others). Treatment consists of BH4 supplements as well as other medical treatments.

Proteins:
Carbonyl reductase [NADPH] 1 (Cbr1, Q3KR58); Dihydrofolate reductase (Dhfr, Q920D2); GTP cyclohydrolase 1 (Gch1, P22288); GTP cyclohydrolase 1 feedback regulatory protein (Gchfr, P70552); 6-pyruvoyl tetrahydrobiopterin synthase (Pts, P27213); Sepiapterin reductase (Spr, P18297); Dihydropteridine reductase (Qdpr, P11348); Aldose reductase (Akr1b1, P07943)

Metabolites:
1-hydroxy-2-Oxopropyl tetrahydropterin; 2,5-Diamino-6-(5'-triphosphoryl-3',4'-trihydroxy-2'-oxopentyl)-amino-4-oxopyrimidine; 2,5-Diaminopyrimidine nucleoside triphosphate; 6-Lactoyltetrahydropterin; 7,8-Dihydroneopterin; Dihydrobiopterin; Dihydroneopterin triphosphate; Dyspropterin; Formamidopyrimidine nucleoside triphosphate; Formic acid; Guanosine triphosphate; NAD; NADH; NADP; NADPH; Neopterin; PPPi; Sepiapterin; Tetrahydrobiopterin; Water

Reactions:
1. Guanosine triphosphate + Water => Formic acid + Formamidopyrimidine nucleoside triphosphate; enzyme: GTP cyclohydrolase (Gchfr, Gch1); EC 3.5.4.16; in Cytosol
2. Formamidopyrimidine nucleoside triphosphate + Water => Formic acid + 2,5-Diaminopyrimidine nucleoside triphosphate; enzyme: GTP cyclohydrolase (Gchfr, Gch1); EC 3.5.4.16; in Cytosol
3. 2,5-Diaminopyrimidine nucleoside triphosphate => 2,5-Diamino-6-(5'-triphosphoryl-3',4'-trihydroxy-2'-oxopentyl)-amino-4-oxopyrimidine; enzyme: GTP cyclohydrolase (Gchfr, Gch1); EC 3.5.4.16; in Cytosol
4. 2,5-Diamino-6-(5'-triphosphoryl-3',4'-trihydroxy-2'-oxopentyl)-amino-4-oxopyrimidine => Dihydroneopterin triphosphate + Water; enzyme: GTP cyclohydrolase (Gchfr, Gch1); EC 3.5.4.16; in Cytosol
5. Dihydroneopterin triphosphate => Dyspropterin + PPPi; enzyme: 6-pyruvoyl tetrahydrobiopterin synthase (Pts); EC 4.2.3.12; in Cytosol
6. Dyspropterin + NADP => 1-hydroxy-2-Oxopropyl tetrahydropterin + NADPH; enzyme: Sepiapterin reductase (Spr); EC 1.1.1.153; in Cytosol
7. Dyspropterin + NADP => 6-Lactoyltetrahydropterin + NADPH; enzyme: Sepiapterin reductase (Spr); EC 1.1.1.153; in Cytosol
8. 6-Lactoyltetrahydropterin + NADP => Tetrahydrobiopterin + NADPH; enzyme: Sepiapterin reductase (Spr); EC 1.1.1.153; in Cytosol
9. NADP + Tetrahydrobiopterin + Water => 7,8-Dihydroneopterin + NADPH; enzyme: Dihydrofolate reductase (Dhfr); EC 1.5.1.3; in Cytosol
10. 7,8-Dihydroneopterin + NADP => NADPH + Sepiapterin; enzyme: Sepiapterin reductase (Spr); EC 1.1.1.153; in Cytosol
11. 7,8-Dihydroneopterin + NADPH => NADP + Sepiapterin; enzyme: Carbonyl reductase [NADPH] 1 (Cbr1); in Cytosol
12. 7,8-Dihydroneopterin => Neopterin; in Cytosol
13. NADP + Tetrahydrobiopterin => Dihydrobiopterin + NADPH; enzyme: Dihydropteridine reductase (Qdpr); EC 1.5.1.34; in Cytosol
14. NAD + 6-Lactoyltetrahydropterin <=> 1-hydroxy-2-Oxopropyl tetrahydropterin + NADH; enzyme: Sepiapterin reductase (Spr); EC 1.1.1.153; in Cytosol
15. 6-Lactoyltetrahydropterin => Sepiapterin; in Cytosol
16. Dyspropterin + NADP => 6-Lactoyltetrahydropterin + NADPH; enzyme: Aldose reductase (Akr1b1); EC 1.1.1.21; in Cytosol
17. Dyspropterin + NADP => 6-Lactoyltetrahydropterin + NADPH; enzyme: Carbonyl reductase [NADPH] 1 (Cbr1); in Cytosol

Linked pathways:
Purine Metabolism (SMP0000050) via Guanosine triphosphate

References:
PMID 7110817, PMID 1985963, PMID 7802677, PMID 2557335, PMID 8702680, PMID 9092499, PMID 15489334, PMID 1939130, PMID 8137809

Pathway: Hyperphenylalaninemia Due to DHPR-Deficiency (SMP0120774, PW122035)